Organism: Conexibacter woesei DSM 14684. Proteins placed by automatic annotation (unreviewed entries).

Sub-pathway: UDP-N-acetyl-alpha-D-glucosamine from N-acetyl-alpha-D-glucosamine 1-phosphate
Step 1 of 1: UDP-N-acetylglucosamine diphosphorylase (EC 2.7.7.23); glucosamine-1-phosphate N-acetyltransferase (EC 2.3.1.157). Genes: glmU (Cwoe_5251, D3FEG5)
  N-acetyl-alpha-D-glucosamine 1-phosphate + UTP + H(+) = UDP-N-acetyl-alpha-D-glucosamine + diphosphate [RHEA:13509]
  alpha-D-glucosamine 1-phosphate + acetyl-CoA = N-acetyl-alpha-D-glucosamine 1-phosphate + CoA + H(+) [RHEA:13725]

Pathway: UDP-N-acetyl-alpha-D-glucosamine biosynthesis (nucleotide-sugar biosynthesis) in Conexibacter woesei DSM 14684.
